Glycerophospholipid metabolism in Streptosporangium roseum DSM 43021

Class: Membrane lipid metabolism. Proteins placed by automatic annotation (unreviewed entries).

Member: glycerol-3-phosphate dehydrogenase [NAD(P)(+)] (EC 1.1.1.94); glycerol-3-phosphate dehydrogenase (NAD(+)) (EC 1.1.1.8). Genes: gpsA (Sros_8010, D2AVL9)
  sn-glycerol 3-phosphate + NAD(+) = dihydroxyacetone phosphate + NADH + H(+) [RHEA:11092]
  sn-glycerol 3-phosphate + NADP(+) = dihydroxyacetone phosphate + NADPH + H(+) [RHEA:11096]
